Organism: Perca fluviatilis. Proteins placed by automatic annotation (unreviewed entries).

Sub-pathway: phosphatidylglycerol from CDP-diacylglycerol
Step 1 of 2: CDP-diacylglycerol--glycerol-3-phosphate 1-phosphatidyltransferase (EC 2.7.8.5). Genes: PFLUV_G00241490 (A0A6A5ECF5), PFLUV_G00241480 (A0A6A5EIC4)
  a CDP-1,2-diacyl-sn-glycerol + sn-glycerol 3-phosphate = a 1,2-diacyl-sn-glycero-3-phospho-(1'-sn-glycero-3'-phosphate) + CMP + H(+) [RHEA:12593]

Pathway: phosphatidylglycerol biosynthesis (phospholipid metabolism) in Perca fluviatilis.
